Organism: Candidatus Hydrogenisulfobacillus filiaventi. Proteins placed by automatic annotation (unreviewed entries).

Sub-pathway: thiamine phosphate from 4-amino-2-methyl-5-diphosphomethylpyrimidine and 4-methyl-5-(2-phosphoethyl)-thiazole
Step 1 of 1: thiamine phosphate synthase (EC 2.5.1.3). Genes: thiE (R50_0820, A0A6F8ZE96)
  4-methyl-5-(2-phosphooxyethyl)-thiazole + 4-amino-2-methyl-5-(diphosphooxymethyl)pyrimidine + H(+) = thiamine phosphate + diphosphate [RHEA:22328]
  2-(2-carboxy-4-methylthiazol-5-yl)ethyl phosphate + 4-amino-2-methyl-5-(diphosphooxymethyl)pyrimidine + 2 H(+) = thiamine phosphate + CO2 + diphosphate [RHEA:47848]
  2-[(2R,5Z)-2-carboxy-4-methylthiazol-5(2H)-ylidene]ethyl phosphate + 4-amino-2-methyl-5-(diphosphooxymethyl)pyrimidine + 2 H(+) = thiamine phosphate + CO2 + diphosphate [RHEA:47844]

Sub-pathway: thiamine diphosphate from thiamine phosphate
Step 1 of 1: thiamine-phosphate kinase (EC 2.7.4.16). Genes: thiL (R50_1781, A0A6F8ZI03)
  thiamine phosphate + ATP = thiamine diphosphate + ADP [RHEA:15913]

Not placed at a step:
Member: glycine oxidase (EC 1.4.3.19). Genes: R50_1333 (A0A6F8ZFS6)
  glycine + O2 + H2O = glyoxylate + H2O2 + NH4(+) [RHEA:11532]
Member: tRNA uracil 4-sulfurtransferase (EC 2.8.1.4). Genes: thiI (R50_1439, A0A6F8ZGD2)
  [ThiI sulfur-carrier protein]-S-sulfanyl-L-cysteine + a uridine in tRNA + 2 reduced [2Fe-2S]-[ferredoxin] + ATP + H(+) = [ThiI sulfur-carrier protein]-L-cysteine + a 4-thiouridine in tRNA + 2 oxidized [2Fe-2S]-[ferredoxin] + AMP + diphosphate [RHEA:24176]
  [ThiS sulfur-carrier protein]-C-terminal Gly-Gly-AMP + S-sulfanyl-L-cysteinyl-[cysteine desulfurase] + AH2 = [ThiS sulfur-carrier protein]-C-terminal-Gly-aminoethanethioate + L-cysteinyl-[cysteine desulfurase] + A + AMP + 2 H(+) [RHEA:43340]
Member: phosphomethylpyrimidine synthase (EC 4.1.99.17). Genes: thiC (R50_0748, A0A6F8ZEY2)
  5-amino-1-(5-phospho-beta-D-ribosyl)imidazole + S-adenosyl-L-methionine = 4-amino-2-methyl-5-(phosphooxymethyl)pyrimidine + CO + 5'-deoxyadenosine + formate + L-methionine + 3 H(+) [RHEA:24840]
Member: thiazole synthase (EC 2.8.1.10). Genes: thiG (R50_1335, A0A6F8ZG34)
  [ThiS sulfur-carrier protein]-C-terminal-Gly-aminoethanethioate + 2-iminoacetate + 1-deoxy-D-xylulose 5-phosphate = [ThiS sulfur-carrier protein]-C-terminal Gly-Gly + 2-[(2R,5Z)-2-carboxy-4-methylthiazol-5(2H)-ylidene]ethyl phosphate + 2 H2O + H(+) [RHEA:26297]

Pathway: thiamine diphosphate biosynthesis (cofactor biosynthesis) in Candidatus Hydrogenisulfobacillus filiaventi.
